Organism: Chenopodium quinoa
Source: MapMan bin assignment (MapMan store resource 546)

Genes assigned to this bin (1):
- aur62028895-ra

MapMan bin: Photosynthesis > photophosphorylation > chlororespiration > NADH dehydrogenase-like (NDH) complex > lumen subcomplex L > component PnsL5
Identifier: 1.1.8.1.4.5
Parent bin: Photosynthesis > photophosphorylation > chlororespiration > NADH dehydrogenase-like (NDH) complex > lumen subcomplex L
